Glycerol degradation via glycerol kinase pathway in Conchiformibius steedae

Class: Polyol metabolism. Proteins placed by automatic annotation (unreviewed entries).

Sub-pathway: sn-glycerol 3-phosphate from glycerol
Step 1 of 1: glycerol kinase (EC 2.7.1.30). Genes: glpK (EII21_00730, A0A3P2A9Z2)
  glycerol + ATP = sn-glycerol 3-phosphate + ADP + H(+) [RHEA:21644]
